Sphingolipid metabolism - Aquirufa antheringensis
KEGG pathway aanh00600
Organism: Aquirufa antheringensis (Prokaryotes > Bacteria > Bacteroidota > Aquirufa)
Genes are placed on KEGG's reference pathway by orthology. The organism may not use every step.
Class: Metabolism > Lipid metabolism

## Reactions
- Dihydroceramide => N-Acylsphingosine. Dihydroceramide + 2 Ferrocytochrome b5 + Oxygen + 2 H+ <=> N-Acylsphingosine + 2 Ferricytochrome b5 + 2 H2O (R06519, EC 1.14.19.17). Catalysed by sphingolipid 4-desaturase/C4-monooxygenase: G9X63_10070.
